D-galactarate degradation II in Minicystis rosea
Subsystem of Minicystis-rosea (paromita98/RECONSTRUCTION-OF-GENOME-SCALE-METABOLIC-MODEL), a genome-scale metabolic model of Minicystis rosea. It holds 3 reactions and 6 genes.

reaction | equation | compartment | EC | gene rule | PMID
galactarate hydro-lyase (5-dehydro-4-deoxy-D-glucarate-forming) | D-Mucic acid -> H2O + 5-Dehydro-4-deoxy-D-glucarate | cytosol | 4.2.1.42 | - | -
5-Dehydro-4-deoxy-D-glucarate hydro-lyase (decarboxylating) | H+ + 5-Dehydro-4-deoxy-D-glucarate -> CO2 + H2O + 2,5-Dioxopentanoate | cytosol | 4.2.1.41 | - | -
2,5-dioxopentanoate:NADP+ 5-oxidoreductase | H2O + NADP + 2,5-Dioxopentanoate <-> 2 H+ + 2-Oxoglutarate + NADPH | cytosol | 1.2.1.3, 1.1.1.70 | NZ_CP016211_1_13020387_13018873 or NZ_CP016211_1_14442815_14441388 or NZ_CP016211_1_15517313_15515907 or NZ_CP016211_1_2847230_2848525 or NZ_CP016211_1_6107594_6108952 or NZ_CP016211_1_6728941_6727532 | -

Genes: NZ_CP016211_1_13020387_13018873, NZ_CP016211_1_14442815_14441388, NZ_CP016211_1_15517313_15515907, NZ_CP016211_1_2847230_2848525, NZ_CP016211_1_6107594_6108952, NZ_CP016211_1_6728941_6727532